MapMan bin: Lipid metabolism > glycerolipid biosynthesis > cardiolipin > cardiolipin deacylase
Species: Miscanthus sinensis
Database: MapMan bin assignment (PLAZA 5.0)
Identifier: 5.2.8.2
Parent bin: Lipid metabolism > glycerolipid biosynthesis > cardiolipin

Genes assigned to this bin (2):
- Misin03G246300
- Misin04G250100
